S-adenosyl-L-methionine biosynthesis in Petrotoga miotherma DSM 10691

Class: Amino-acid biosynthesis. Proteins placed by automatic annotation (unreviewed entries).

Sub-pathway: S-adenosyl-L-methionine from L-methionine
Step 1 of 1: methionine adenosyltransferase (EC 2.5.1.6). Genes: metK (X928_09945, A0A2K1P3X8)
  L-methionine + ATP + H2O = S-adenosyl-L-methionine + phosphate + diphosphate [RHEA:21080]
